Regulon: OBART04G27990 targets
Species: Oryza barthii
Database: PlantRegMap
Method: promoter scan with the factor's binding motif, no further support

Genes with the motif in their promoter (817):
COQ3, EFTS, EPlOBAG00000000034, EPlOBAG00000000040, EPlOBAG00000000111, EPlOBAG00000000324, EPlOBAG00000000329, EPlOBAG00000000360, EPlOBAG00000000392, EPlOBAG00000000397, EPlOBAG00000000426, EPlOBAG00000000688, EPlOBAG00000000714, EPlOBAG00000000766, EPlOBAG00000000829, EPlOBAG00000000838, EPlOBAG00000000843, EPlOBAG00000000850, EPlOBAG00000000998, EPlOBAG00000001009, EPlOBAG00000001138, EPlOBAG00000001166, EPlOBAG00000001252, EPlOBAG00000001263, EPlOBAG00000001270,
EPlOBAG00000001340, EPlOBAG00000001349, EPlOBAG00000001351, EPlOBAG00000001361, EPlOBAG00000001364, EPlOBAG00000001401, EPlOBAG00000001440, EPlOBAG00000001483, EPlOBAG00000001493, EPlOBAG00000001524, EPlOBAG00000001534, EPlOBAG00000001535, EPlOBAG00000001636, EPlOBAG00000001914, EPlOBAG00000002111, EPlOBAG00000002123, EPlOBAG00000002152, EPlOBAG00000002239, EPlOBAG00000002351, EPlOBAG00000002364, EPlOBAG00000002465, EPlOBAG00000002478, EPlOBAG00000002536, EPlOBAG00000002612, EPlOBAG00000002632,
EPlOBAG00000002676, EPlOBAG00000002692, EPlOBAG00000002744, EPlOBAG00000002753, EPlOBAG00000002807, EPlOBAG00000002809, MLO, OBART01G00240, OBART01G00260, OBART01G00340, OBART01G00500, OBART01G01410, OBART01G01420, OBART01G01590, OBART01G02070, OBART01G02610, OBART01G03100, OBART01G03660, OBART01G04570, OBART01G04650, OBART01G04910, OBART01G05000, OBART01G05120, OBART01G07010, OBART01G07510,
OBART01G08330, OBART01G08350, OBART01G08980, OBART01G09210, OBART01G10450, OBART01G11090, OBART01G11100, OBART01G12050, OBART01G12770, OBART01G12980, OBART01G13130, OBART01G13460, OBART01G14170, OBART01G14260, OBART01G14540, OBART01G14610, OBART01G15080, OBART01G15500, OBART01G15560, OBART01G16050, OBART01G16090, OBART01G16570, OBART01G16670, OBART01G17030, OBART01G17340,
OBART01G17520, OBART01G20880, OBART01G21350, OBART01G21530, OBART01G22060, OBART01G23340, OBART01G23630, OBART01G23990, OBART01G24470, OBART01G24540, OBART01G24870, OBART01G25190, OBART01G26980, OBART01G27160, OBART01G28200, OBART01G28620, OBART01G28840, OBART01G29280, OBART01G29380, OBART01G30640, OBART01G30810, OBART01G30820, OBART01G30980, OBART01G32110, OBART01G32590,
OBART01G33450, OBART01G34320, OBART01G36260, OBART01G36660, OBART01G37390, OBART01G39860, OBART01G39890, OBART01G42860, OBART01G42920, OBART01G42930, OBART01G43790, OBART01G44160, OBART01G44410, OBART01G45270, OBART01G45670, OBART01G45800, OBART01G45830, OBART01G45880, OBART02G01650, OBART02G01840, OBART02G02190, OBART02G02540, OBART02G02760, OBART02G03380, OBART02G03460,
OBART02G04230, OBART02G04350, OBART02G04890, OBART02G05980, OBART02G06790, OBART02G06810, OBART02G06970, OBART02G07060, OBART02G07910, OBART02G08170, OBART02G08600, OBART02G09690, OBART02G09700, OBART02G10870, OBART02G11750, OBART02G11770, OBART02G12960, OBART02G13300, OBART02G14180, OBART02G14240, OBART02G14450, OBART02G14920, OBART02G15110, OBART02G15750, OBART02G15970,
OBART02G16580, OBART02G16830, OBART02G17540, OBART02G19040, OBART02G19400, OBART02G21090, OBART02G21120, OBART02G22050, OBART02G22170, OBART02G22240, OBART02G22250, OBART02G22710, OBART02G23510, OBART02G23740, OBART02G24030, OBART02G25000, OBART02G25540, OBART02G26680, OBART02G27330, OBART02G28060, OBART02G28140, OBART02G30250, OBART02G30380, OBART02G30510, OBART02G32150,
OBART02G32390, OBART02G32560, OBART02G32860, OBART02G34050, OBART02G34340, OBART02G34460, OBART02G34800, OBART02G35010, OBART02G36100, OBART02G36950, OBART02G37330, OBART02G37700, OBART02G38180, OBART02G38560, OBART03G00100, OBART03G00320, OBART03G00460, OBART03G00500, OBART03G00850, OBART03G02020, OBART03G02550, OBART03G02590, OBART03G03310, OBART03G03810, OBART03G04920,
OBART03G04950, OBART03G06060, OBART03G06260, OBART03G07670, OBART03G07760, OBART03G08680, OBART03G09720, OBART03G09800, OBART03G09840, OBART03G09860, OBART03G09990, OBART03G10660, OBART03G10780, OBART03G11330, OBART03G11930, OBART03G12820, OBART03G12930, OBART03G13500, OBART03G14120, OBART03G15110, OBART03G15290, OBART03G16010, OBART03G17190, OBART03G17200, OBART03G17740,
OBART03G18100, OBART03G18320, OBART03G18610, OBART03G18980, OBART03G20510, OBART03G20700, OBART03G20720, OBART03G20870, OBART03G21810, OBART03G21900, OBART03G22150, OBART03G22320, OBART03G22660, OBART03G23210, OBART03G23270, OBART03G23560, OBART03G23750, OBART03G23820, OBART03G23950, OBART03G23960, OBART03G24020, OBART03G24500, OBART03G26140, OBART03G26820, OBART03G27250,
OBART03G27320, OBART03G27960, OBART03G29300, OBART03G29330, OBART03G30180, OBART03G30690, OBART03G31920, OBART03G31940, OBART03G32170, OBART03G32390, OBART03G32650, OBART03G32910, OBART03G34110, OBART03G35070, OBART03G35190, OBART03G35580, OBART03G35590, OBART03G35600, OBART03G35610, OBART03G35940, OBART03G36530, OBART03G36560, OBART03G36780, OBART03G36970, OBART03G38440,
OBART03G38960, OBART03G39780, OBART03G41060, OBART03G41740, OBART04G00530, OBART04G01160, OBART04G01260, OBART04G01550, OBART04G02500, OBART04G02530, OBART04G03550, OBART04G03780, OBART04G03800, OBART04G04780, OBART04G04920, OBART04G04930, OBART04G05410, OBART04G05590, OBART04G06520, OBART04G07090, OBART04G07710, OBART04G08220, OBART04G08630, OBART04G08640, OBART04G08990,
OBART04G09000, OBART04G09130, OBART04G09540, OBART04G09920, OBART04G10040, OBART04G11240, OBART04G11400, OBART04G12210, OBART04G12790, OBART04G12910, OBART04G13240, OBART04G14680, OBART04G14910, OBART04G16290, OBART04G17340, OBART04G17430, OBART04G17620, OBART04G18500, OBART04G19050, OBART04G19360, OBART04G21370, OBART04G22090, OBART04G22130, OBART04G23300, OBART04G23820,
OBART04G24370, OBART04G25780, OBART04G25830, OBART04G26400, OBART04G27190, OBART04G27450, OBART04G27730, OBART04G28730, OBART04G28840, OBART04G29680, OBART04G29790, OBART04G30010, OBART04G30060, OBART04G30180, OBART04G30230, OBART05G01220, OBART05G01250, OBART05G01260, OBART05G01940, OBART05G02530, OBART05G02810, OBART05G03410, OBART05G03590, OBART05G04140, OBART05G04280,
OBART05G05030, OBART05G05040, OBART05G05940, OBART05G06220, OBART05G06610, OBART05G06630, OBART05G06990, OBART05G07300, OBART05G08010, OBART05G08240, OBART05G08390, OBART05G08650, OBART05G09400, OBART05G10010, OBART05G10050, OBART05G10450, OBART05G10520, OBART05G10650, OBART05G11000, OBART05G11310, OBART05G11490, OBART05G12710, OBART05G12720, OBART05G12940, OBART05G13060,
OBART05G13450, OBART05G13510, OBART05G13530, OBART05G14730, OBART05G15730, OBART05G15930, OBART05G16360, OBART05G19440, OBART05G21690, OBART05G22400, OBART05G22410, OBART05G22490, OBART05G22700, OBART05G22860, OBART05G22880, OBART05G23000, OBART05G24980, OBART05G25750, OBART05G25880, OBART05G26180, OBART05G26250, OBART05G28050, OBART05G28070, OBART05G28310, OBART06G00090,
OBART06G00230, OBART06G00270, OBART06G00390, OBART06G00630, OBART06G01420, OBART06G01670, OBART06G01690, OBART06G01840, OBART06G02080, OBART06G02840, OBART06G02910, OBART06G02970, OBART06G03120, OBART06G05090, OBART06G05350, OBART06G06260, OBART06G06270, OBART06G06980, OBART06G07240, OBART06G07270, OBART06G07930, OBART06G08020, OBART06G08120, OBART06G08190, OBART06G08430,
OBART06G08930, OBART06G09130, OBART06G09630, OBART06G09940, OBART06G10140, OBART06G10550, OBART06G10800, OBART06G10820, OBART06G11090, OBART06G11320, OBART06G11820, OBART06G12140, OBART06G12210, OBART06G12510, OBART06G12850, OBART06G13610, OBART06G13880, OBART06G14020, OBART06G14160, OBART06G14650, OBART06G14670, OBART06G14730, OBART06G14930, OBART06G15630, OBART06G16080,
OBART06G16090, OBART06G16130, OBART06G16260, OBART06G17610, OBART06G18160, OBART06G18650, OBART06G18660, OBART06G18720, OBART06G18990, OBART06G20780, OBART06G21210, OBART06G21650, OBART06G21760, OBART06G22690, OBART06G22820, OBART06G22980, OBART06G23220, OBART06G23630, OBART06G24070, OBART06G24600, OBART06G24670, OBART06G24750, OBART06G25140, OBART06G25670, OBART06G26080,
OBART06G26130, OBART06G26140, OBART06G27390, OBART06G27900, OBART07G00120, OBART07G00310, OBART07G00930, OBART07G01460, OBART07G01650, OBART07G02130, OBART07G02390, OBART07G02780, OBART07G03860, OBART07G04450, OBART07G06200, OBART07G07170, OBART07G07440, OBART07G07640, OBART07G08310, OBART07G08910, OBART07G09460, OBART07G09500, OBART07G09740, OBART07G09860, OBART07G10050,
OBART07G10610, OBART07G11400, OBART07G11440, OBART07G11740, OBART07G12080, OBART07G12910, OBART07G13270, OBART07G13420, OBART07G13480, OBART07G14370, OBART07G14730, OBART07G14850, OBART07G14920, OBART07G16850, OBART07G17380, OBART07G17880, OBART07G19290, OBART07G19360, OBART07G19510, OBART07G20480, OBART07G21110, OBART07G21680, OBART07G22520, OBART07G23320, OBART07G24310,
OBART07G24540, OBART07G24850, OBART07G25630, OBART07G25660, OBART07G25790, OBART07G26690, OBART07G26930, OBART07G27240, OBART07G27530, OBART08G00920, OBART08G01800, OBART08G02560, OBART08G03150, OBART08G03310, OBART08G03780, OBART08G05060, OBART08G05340, OBART08G05420, OBART08G05810, OBART08G06210, OBART08G06260, OBART08G06430, OBART08G06750, OBART08G06800, OBART08G06910,
OBART08G07300, OBART08G07390, OBART08G07560, OBART08G07870, OBART08G07930, OBART08G07950, OBART08G08840, OBART08G08940, OBART08G09650, OBART08G09800, OBART08G09810, OBART08G11340, OBART08G11360, OBART08G11650, OBART08G11790, OBART08G11970, OBART08G11980, OBART08G12060, OBART08G12070, OBART08G12150, OBART08G12910, OBART08G13050, OBART08G13100, OBART08G14770, OBART08G15120,
OBART08G15510, OBART08G15730, OBART08G16300, OBART08G16310, OBART08G16600, OBART08G16740, OBART08G16940, OBART08G17360, OBART08G17550, OBART08G18130, OBART08G18530, OBART08G19590, OBART08G20830, OBART08G21110, OBART08G21320, OBART08G21860, OBART08G22110, OBART08G22710, OBART08G23790, OBART09G00200, OBART09G00860, OBART09G01410, OBART09G01460, OBART09G01770, OBART09G01910,
OBART09G02090, OBART09G02970, OBART09G03220, OBART09G03300, OBART09G03470, OBART09G03490, OBART09G03710, OBART09G04240, OBART09G04530, OBART09G04870, OBART09G05260, OBART09G05730, OBART09G06220, OBART09G06870, OBART09G07720, OBART09G08370, OBART09G08650, OBART09G08670, OBART09G08690, OBART09G09340, OBART09G09520, OBART09G10050, OBART09G10780, OBART09G10960, OBART09G11720,
OBART09G12090, OBART09G12210, OBART09G12860, OBART09G13380, OBART09G13950, OBART09G14340, OBART09G14970, OBART09G15300, OBART09G16320, OBART09G16570, OBART09G17050, OBART09G17890, OBART09G17900, OBART09G19100, OBART09G19310, OBART09G19750, OBART09G19830, OBART09G20130, OBART09G20560, OBART10G00180, OBART10G00240, OBART10G00350, OBART10G01100, OBART10G01120, OBART10G01180,
OBART10G01200, OBART10G01410, OBART10G01490, OBART10G02350, OBART10G02470, OBART10G03300, OBART10G03440, OBART10G04580, OBART10G05030, OBART10G05920, OBART10G06620, OBART10G06760, OBART10G09180, OBART10G09200, OBART10G10070, OBART10G10410, OBART10G10570, OBART10G10740, OBART10G11120, OBART10G11230, OBART10G11450, OBART10G11960, OBART10G12130, OBART10G12140, OBART10G13100,
OBART10G13440, OBART10G13630, OBART10G14170, OBART10G15590, OBART10G15730, OBART10G17670, OBART10G19150, OBART10G19340, OBART11G00250, OBART11G00920, OBART11G01160, OBART11G01550, OBART11G02460, OBART11G03060, OBART11G03120, OBART11G03990, OBART11G04810, OBART11G04860, OBART11G06800, OBART11G06940, OBART11G07180, OBART11G07980, OBART11G08670, OBART11G08690, OBART11G08710,
OBART11G09080, OBART11G09530, OBART11G10010, OBART11G10120, OBART11G10810, OBART11G11400, OBART11G11490, OBART11G12410, OBART11G13790, OBART11G13810, OBART11G14190, OBART11G14210, OBART11G14220, OBART11G14620, OBART11G14650, OBART11G14840, OBART11G14960, OBART11G15180, OBART11G15440, OBART11G16080, OBART11G17050, OBART11G17190, OBART11G17200, OBART11G17730, OBART11G17960,
OBART11G18440, OBART11G18450, OBART11G19710, OBART11G19780, OBART11G19970, OBART11G20190, OBART11G20260, OBART11G20440, OBART11G20700, OBART11G21210, OBART11G21260, OBART11G21720, OBART11G22080, OBART11G23000, OBART11G23040, OBART11G23250, OBART12G00010, OBART12G00760, OBART12G00830, OBART12G01300, OBART12G02740, OBART12G03730, OBART12G04110, OBART12G04220, OBART12G04540,
OBART12G04590, OBART12G05080, OBART12G06310, OBART12G06610, OBART12G06620, OBART12G06720, OBART12G06760, OBART12G07380, OBART12G07540, OBART12G07700, OBART12G08370, OBART12G08420, OBART12G08500, OBART12G08600, OBART12G08810, OBART12G08920, OBART12G10850, OBART12G11190, OBART12G11250, OBART12G11310, OBART12G11810, OBART12G11870, OBART12G12110, OBART12G12390, OBART12G12480,
OBART12G12620, OBART12G12990, OBART12G13760, OBART12G14110, OBART12G14730, OBART12G15090, OBART12G15250, OBART12G15480, OBART12G17510, OBART12G18290, OBART12G18560, OBART12G18750, OBART12G19780, OBART12G19790, OBART12G20050, PFP-ALPHA, TOP6A
